A KEGG organism pathway
Organism: Nanohaloarchaea archaeon SG9 (Prokaryotes > Archaea > Methanobacteriota > unclassified Nanohaloarchaea)
Genes are placed on KEGG's reference pathway by orthology. The organism may not use every step.

## Reaction sequence 1 (genes listed for only part of it)
1) D-Mannose => D-Mannose 6-phosphate. Reaction R01326. No gene is listed for this step.
2) D-Mannose 6-phosphate <=> D-Mannose 1-phosphate (R01818, EC 5.4.2.8). Catalysed by phosphomannomutase / phosphoglucomutase: AQV86_00510, AQV86_01490.
3) D-Mannose 1-phosphate => GDP-mannose. GTP + D-Mannose 1-phosphate <=> Diphosphate + GDP-mannose (R00885, EC 2.7.7.13). Catalysed by mannose-1-phosphate guanylyltransferase: AQV86_00680.

## Further reactions
  D-Fructose 1,6-bisphosphate => D-Fructose 6-phosphate. D-Fructose 1,6-bisphosphate + H2O <=> D-Fructose 6-phosphate + Orthophosphate (R00762, EC 3.1.3.11). Catalysed by fructose-1,6-bisphosphatase I: AQV86_01590.
  D-Fructose 1,6-bisphosphate <=> D-Glyceraldehyde 3-phosphate. D-Fructose 1,6-bisphosphate <=> Glycerone phosphate + D-Glyceraldehyde 3-phosphate (R01068, EC 4.1.2.13). Catalysed by fructose-bisphosphate aldolase, class I: AQV86_01585.
  D-Glyceraldehyde 3-phosphate <=> Glycerone phosphate (R01015, EC 5.3.1.1). Catalysed by triosephosphate isomerase (TIM): AQV86_01500.
  D-Fructose 1-phosphate <=> Glycerone phosphate + D-Glyceraldehyde (R02568, EC 4.1.2.13). Catalysed by fructose-bisphosphate aldolase, class I: AQV86_01585.

This pathway is Fructose and mannose metabolism - Nanohaloarchaea archaeon SG9.
KEGG pathway nac00051
Class: Metabolism > Carbohydrate metabolism
